Pathway: One carbon pool by folate - Thermogutta terrifontis
KEGG pathway ttf00670
Organism: Thermogutta terrifontis (Prokaryotes > Bacteria > Planctomycetota > Thermogutta)
Derived from the reference map by orthology, which does not show that the pathway is active here.
Class: Metabolism > Metabolism of cofactors and vitamins

C1-unit interconversion, prokaryotes (module M00140, complete in this genome):
1. Tetrahydrofolate <=> 5,10-Methylenetetrahydrofolate. 5,10-Methylenetetrahydrofolate + Glycine + H2O <=> Tetrahydrofolate + L-Serine (R00945, EC 2.1.2.1). Catalysed by glycine hydroxymethyltransferase: THTE_3537, THTE_4411.
2. 5,10-Methylenetetrahydrofolate <=> 5,10-Methenyltetrahydrofolate. 5,10-Methylenetetrahydrofolate + NADP+ <=> 5,10-Methenyltetrahydrofolate + NADPH (R01220, EC 1.5.1.5). Catalysed by methylenetetrahydrofolate dehydrogenase (NADP+) / methenyltetrahydrofolate cyclohydrolase: THTE_1611.
3. 5,10-Methenyltetrahydrofolate <=> 10-Formyltetrahydrofolate. 5,10-Methenyltetrahydrofolate + H2O <=> 10-Formyltetrahydrofolate + H+ (R01655, EC 3.5.4.9). Catalysed by methylenetetrahydrofolate dehydrogenase (NADP+) / methenyltetrahydrofolate cyclohydrolase: THTE_1611.
4. 10-Formyltetrahydrofolate <=> Tetrahydrofolate. Tetrahydrofolate + Formate + ATP <=> ADP + Orthophosphate + 10-Formyltetrahydrofolate (R00943, EC 6.3.4.3). Catalysed by formate--tetrahydrofolate ligase: THTE_1797.

Methionine degradation (module M00035, partly present):
1. L-Methionine => S-Adenosyl-L-methionine. Orthophosphate + Diphosphate + S-Adenosyl-L-methionine <=> ATP + L-Methionine + H2O (R00177, EC 2.5.1.6). Catalysed by S-adenosylmethionine synthetase: THTE_2321.
2. S-Adenosyl-L-methionine => S-Adenosyl-L-homocysteine. Reaction R04858. No gene is listed for this step.
3. S-Adenosyl-L-homocysteine => L-Homocysteine. S-Adenosyl-L-homocysteine + H2O <=> Adenosine + L-Homocysteine (R00192, EC 3.13.2.1). Catalysed by adenosylhomocysteinase: THTE_2774.
4. L-Serine + L-Homocysteine => L-Cystathionine. Reaction R01290. No gene is listed for this step.

Further reactions:
* L-Cystathionine => L-Cysteine. L-Cystathionine + H2O <=> L-Cysteine + Ammonia + 2-Oxobutanoate (R01001, EC 4.4.1.1). Catalysed by cystathionine gamma-lyase: THTE_3938.
* 5-Methyltetrahydrofolate <=> Tetrahydrofolate. 5-Methyltetrahydrofolate + L-Homocysteine <=> Tetrahydrofolate + L-Methionine (R00946, EC 2.1.1.13). Catalysed by 5-methyltetrahydrofolate--homocysteine methyltransferase: THTE_0918, THTE_3702; methionine synthase / methylenetetrahydrofolate reductase (NADH): THTE_0698.
* Tetrahydrofolate <=> 5,10-Methylenetetrahydrofolate. [Protein]-S8-aminomethyldihydrolipoyllysine + Tetrahydrofolate <=> Dihydrolipoylprotein + 5,10-Methylenetetrahydrofolate + Ammonia (R04125, EC 2.1.2.10). Catalysed by glycine cleavage system T protein (aminomethyltransferase): THTE_3536.
* 5,10-Methylenetetrahydrofolate <=> Tetrahydrofolate. 5,10-Methylenetetrahydrofolate + dUMP + NADPH + H+ <=> Tetrahydrofolate + dTMP + NADP+ (R06613, EC 2.1.1.148). Catalysed by thymidylate synthase (FAD): THTE_3498.
* 5,10-Methylenetetrahydrofolate => 5-Methyltetrahydrofolate. 5-Methyltetrahydrofolate + NAD+ <=> 5,10-Methylenetetrahydrofolate + NADH + H+ (R07168, EC 1.5.1.54). Catalysed by methylenetetrahydrofolate reductase (NADH): THTE_2051; methionine synthase / methylenetetrahydrofolate reductase (NADH): THTE_0698.
* 5,10-Methenyltetrahydrofolate => Folinic acid. Folinic acid <=> 5,10-Methenyltetrahydrofolate + H2O (R02300, EC 2.1.2.10). Catalysed by glycine cleavage system T protein (aminomethyltransferase): THTE_3536.
* Folinic acid => 5,10-Methenyltetrahydrofolate. ATP + Folinic acid + H+ <=> ADP + Orthophosphate + 5,10-Methenyltetrahydrofolate (R02301, EC 6.3.3.2). Catalysed by 5-formyltetrahydrofolate cyclo-ligase: THTE_4347.
* 5,10-Methenyltetrahydrofolate => Tetrahydrofolate. 5'-Phosphoribosylglycinamide + 5,10-Methenyltetrahydrofolate + H2O <=> 5'-Phosphoribosyl-N-formylglycinamide + Tetrahydrofolate (R04326, EC 2.1.2.2). Catalysed by phosphoribosylglycinamide formyltransferase 1: THTE_1798, THTE_3972.
* 10-Formyltetrahydrofolate <=> Tetrahydrofolate. 10-Formyltetrahydrofolate + 5'-Phosphoribosylglycinamide <=> Tetrahydrofolate + 5'-Phosphoribosyl-N-formylglycinamide (R04325, EC 2.1.2.2). Catalysed by phosphoribosylglycinamide formyltransferase 1: THTE_1798, THTE_3972.
* 10-Formyltetrahydrofolate <=> Tetrahydrofolate. 10-Formyltetrahydrofolate + 1-(5'-Phosphoribosyl)-5-amino-4-imidazolecarboxamide <=> Tetrahydrofolate + 1-(5'-Phosphoribosyl)-5-formamido-4-imidazolecarboxamide (R04560, EC 2.1.2.3). Catalysed by phosphoribosylaminoimidazolecarboxamide formyltransferase / IMP cyclohydrolase: THTE_0115.

Other genes on the map:
* THTE_3090: Glycine dehydrogenase [decarboxylating] (glycine cleavage system P1 protein) [K00282; EC 1.4.4.2]
* THTE_3089: Glycine dehydrogenase [decarboxylating] (glycine cleavage system P2 protein) [K00283; EC 1.4.4.2]
* THTE_2676: Dihydrolipoamide dehydrogenase of pyruvate dehydrogenase complex [K00382; EC 1.8.1.4]
* THTE_3091: Glycine cleavage system H protein [K02437]

Modules complete in this genome:
* C1-unit interconversion, prokaryotes (M00140)
* Glycine cleavage system (M00621)
